CDP-diacylglycerol biosynthesis in Bacillus aquiflavi

Class: Phospholipid metabolism. Proteins placed by automatic annotation (unreviewed entries).

Sub-pathway: CDP-diacylglycerol from sn-glycerol 3-phosphate
Step 3 of 3: phosphatidate cytidylyltransferase (EC 2.7.7.41). Genes: G4D64_03425 (A0A6B3VQK0)
  a 1,2-diacyl-sn-glycero-3-phosphate + CTP + H(+) = a CDP-1,2-diacyl-sn-glycerol + diphosphate [RHEA:16229]
